Organism: Streptomyces resistomycificus. Proteins placed by automatic annotation (unreviewed entries).

Sub-pathway: pyridoxal 5'-phosphate from pyridoxine 5'-phosphate
Step 1 of 1: pyridoxal 5'-phosphate synthase (EC 1.4.3.5). Genes: pdxH (ADK37_12930, A0A0L8LFV7)
  pyridoxine 5'-phosphate + O2 = pyridoxal 5'-phosphate + H2O2 [RHEA:15149]
  pyridoxamine 5'-phosphate + O2 + H2O = pyridoxal 5'-phosphate + H2O2 + NH4(+) [RHEA:15817]

Pathway: pyridoxal 5'-phosphate salvage (cofactor metabolism) in Streptomyces resistomycificus.
